PBX3: predicted functional interactions
Reactome functional interaction network. Organism: Homo sapiens.

PBX3 has a predicted functional interaction (classifier score) with GATA5 (0.89), HOXA4 (0.91), HOXA6 (0.91), HOXA9 (0.91), HOXB6 (0.90), HOXB8 (0.97), HOXC4 (0.91), HOXC5 (0.89), HOXC6 (0.89), HOXD10 (0.90), HOXD4 (0.90), MEIS1 (0.91), MEIS2 (0.98), PKNOX2 (0.93), ZNF76 (0.92).